MapMan bin: Protein modification > phosphorylation > STE protein kinase superfamily > protein kinase (MAP3K-MEKK)
Species: Spirodela polyrhiza
Database: MapMan bin assignment (MapMan store resource 545)
Identifier: 18.4.2.2
Parent bin: Protein modification > phosphorylation > STE protein kinase superfamily

Genes assigned to this bin (13):
- spipo24g0030800
- spipo3g0113500
- spipo19g0036500
- spipo0g0080700
- spipo9g0045800
- spipo8g0068100
- spipo8g0068000
- spipo4g0094400
- spipo23g0037400
- spipo19g0032500
- spipo15g0024000
- spipo2g0120900
- spipo5g0025300
